One subsystem of EMBL GEMs Lysobacter antibioticus ATCC 29479, a genome-scale metabolic model of Lysobacter antibioticus ATCC 29479: 9 reactions and 7 genes.
The model file names no subsystems; reactions are grouped by the subsystem or pathway that their identifiers have in BiGG, VMH, KEGG or MetaCyc, so a group may be only a fragment of its pathway.

reaction | equation | compartment | EC | gene rule | PMID
Acetate kinase | Acetate + ATP <-> Acetyl phosphate + ADP | cytosol | 2.7.2.15 | WP_057972328.1 | -
Acetyl-CoA synthetase | Acetate + ATP + CoA -> Acetyl-CoA + AMP + Diphosphate | cytosol | 6.2.1.1 | WP_057972038.1 | -
Aldose reductase (acetol) | Acetol + H+ + NADPH -> (S)-Propane-1,2-diol + NADP+ | cytosol | - | - | -
D-Lactaldehyde NAD+ oxidoreductase (glutathione-formylating) | Reduced glutathione + D-Lactaldehyde + NAD+ <-> H+ + (R)-S-Lactoylglutathione + NADH | cytosol | - | WP_057971645.1 | -
Sodium transport out via ABC system | ATP [cytosol] + H2O [cytosol] + Sodium [cytosol] -> ADP [cytosol] + H+ [cytosol] + Phosphate [cytosol] + Sodium [extracellular space] | several | 3.6.3.15, 3.6.3.7 | WP_057919811.1 and WP_057919812.1 | -
Oxaloacetate decarboxylase | H+ + Oxaloacetate -> CO2 + Pyruvate | cytosol | 4.1.1.3 | WP_057970641.1 | -
Pyruvate Oxidase (2) | H+ + H2O + 1.5 O2 + Phosphate + Pyruvate -> Acetyl phosphate + CO2 + 2 Hydrogen peroxide | cytosol | - | - | -
Alcohol dehydrogenase  reverse rxn  acetaldehyde   ethanol | Acetaldehyde + H+ + NADH -> Ethanol + NAD+ | cytosol | 1.1.1.71 | WP_057917871.1 | -
Alcohol dehydrogenase (ethanol) | Ethanol + NAD+ <-> Acetaldehyde + H+ + NADH | cytosol | 1.1.1.71 | WP_057917871.1 or WP_057971645.1 | -

Subsystem: Pyruvate metabolism